CDP-diacylglycerol biosynthesis in Kushneria konosiri

Class: Phospholipid metabolism. Proteins placed by automatic annotation (unreviewed entries).

Sub-pathway: CDP-diacylglycerol from sn-glycerol 3-phosphate
Step 1 of 3: glycerol-3-phosphate 1-O-acyltransferase (EC 2.3.1.15). Genes: plsB (B9G99_11595, A0A2Z2HIU9)
  sn-glycerol 3-phosphate + an acyl-CoA = a 1-acyl-sn-glycero-3-phosphate + CoA [RHEA:15325]
Step 3 of 3: phosphatidate cytidylyltransferase (EC 2.7.7.41). Genes: B9G99_02700 (A0A2Z2HA52)
  a 1,2-diacyl-sn-glycero-3-phosphate + CTP + H(+) = a CDP-1,2-diacyl-sn-glycerol + diphosphate [RHEA:16229]
